Oribacterium_sp._NK2B42_[OrispNK2B42_FD]-draft (thh32/MiMiC2): 9-cis, 11-trans-octadecadienoyl-CoA degradation (isomerase-dependent, yeast)
Organism: Oribacterium sp. NK2B42
18 reactions and 2 genes.

- CoA + 3alpha,7alpha-Dihydroxy-5beta-24-oxocholestanoyl-CoA -> Propionyl-CoA + Chenodeoxyglycocholoyl-CoA in the cytosol. acetyl-CoA C-acyltransferase, putative / 3-ketoacyl-CoA thiolase, putative (EC 2.3.1.16), encoded by scaffold00035_1655_468.
- Acetyl-CoA + Propionyl-CoA <-> CoA + 2-Methylacetoacetyl-CoA in the cytosol. acetyl-CoA:propanoyl-CoA 2-C-acetyltransferase (EC 2.3.1.16), encoded by scaffold00035_1655_468. KEGG R00927; MetaNetX MNXR95195.
- CoA + Benzoyl acetyl-CoA <-> H+ + Acetyl-CoA + Benzoyl-CoA in the cytosol. rxn03796 (EC 2.3.1.16), encoded by scaffold00035_1655_468. KEGG R05506; MetaNetX MNXR109642.
- Acetyl-CoA + Butyryl-CoA <-> CoA + 3-Oxohexanoyl-CoA in the cytosol. butanoyl-CoA:acetyl-CoA C-butanoyltransferase (EC 2.3.1.16), encoded by scaffold00035_1655_498. KEGG R01177; MetaNetX MNXR95196.
- Acetyl-CoA + Octanoyl-CoA <-> CoA + 3-Oxodecanoyl-CoA in the cytosol. Octanoyl-CoA:acetyl-CoA C-acyltransferase (EC 2.3.1.16), encoded by scaffold00035_1655_468. KEGG R03778; MetaNetX MNXR95198.
- Acetyl-CoA + Myristoyl-CoA <-> CoA + 3-Oxopalmitoyl-CoA in the cytosol. myristoyl-CoA:acetylCoA C-myristoyltransferase (EC 2.3.1.16), encoded by scaffold00035_1655_468. KEGG R03991; MetaNetX MNXR95203.
- Acetyl-CoA + Decanoyl-CoA <-> CoA + 3-Oxododecanoyl-CoA in the cytosol. Decanoyl-CoA:acetyl-CoA C-acyltransferase (EC 2.3.1.16), encoded by scaffold00035_1655_468. KEGG R04742; MetaNetX MNXR95200.
- Acetyl-CoA + Hexanoyl-CoA <-> CoA + 3-Oxooctanoyl-CoA in the cytosol. Hexanoyl-CoA:acetyl-CoA C-acyltransferase (EC 2.3.1.16), encoded by scaffold00035_1655_468. KEGG R04747; MetaNetX MNXR109092.
- Acetyl-CoA + Acyl-CoA <-> CoA + 3-Oxoacyl-CoA in the cytosol. Acyl-CoA:acetyl-CoA C-acyltransferase (EC 2.3.1.16), encoded by scaffold00035_1655_468. KEGG R00391; MetaNetX MNXR100928.
- Acetyl-CoA + Lauroyl-CoA <-> CoA + 3-Oxotetradecanoyl-CoA in the cytosol. Lauroyl-CoA:acetyl-CoA C-acyltransferase (EC 2.3.1.16), encoded by scaffold00035_1655_468. KEGG R03858; MetaNetX MNXR95201.
- Acetyl-CoA + OPC6-CoA <-> CoA + 3-Oxo-OPC8-CoA in the cytosol. rxn07681 (EC 2.3.1.16), encoded by scaffold00035_1655_468. KEGG R07891; MetaNetX MNXR111474.
- Acetyl-CoA + OPC4-CoA <-> CoA + 3-Oxo-OPC6-CoA in the cytosol. rxn07685 (EC 2.3.1.16), encoded by scaffold00035_1655_468. KEGG R07895; MetaNetX MNXR111478.
- Acetyl-CoA + (+)-7-Isojasmonic acid CoA <-> CoA + 3-Oxo-OPC4-CoA in the cytosol. rxn07689 (EC 2.3.1.16), encoded by scaffold00035_1655_468. KEGG R07899; MetaNetX MNXR111482.
- Acetyl-CoA + (4Z,7Z,10Z,13Z,16Z,19Z)-Docosahexaenoyl-CoA <-> CoA + (6Z,9Z,12Z,15Z,18Z,21Z)-3-Oxotetracosahexa-6,9,12,15,18,21-enoyl-CoA in the cytosol. rxn07727 (EC 2.3.1.16), encoded by scaffold00035_1655_468. KEGG R07937; MetaNetX MNXR111520.
- Acetyl-CoA + (4Z,7Z,10Z,13Z,16Z)-Docosapentaenoyl-CoA <-> CoA + (6Z,9Z,12Z,15Z,18Z)-3-Oxotetracosapenta-6,9,12,15,18-enoyl-CoA in the cytosol. rxn07743 (EC 2.3.1.16), encoded by scaffold00035_1655_468. KEGG R07953; MetaNetX MNXR111536.
- CoA + 7-Methyl-3-oxo-6-octenoyl-CoA <-> Acetyl-CoA + 5-Methylhex-4-enoyl-CoA in the cytosol. 7-methyl-3-oxo-6-octenoyl-CoA:acetyl-CoA C-acyltransferase (EC 2.3.1.16), encoded by scaffold00035_1655_468. KEGG R08091; MetaNetX MNXR111670.
- CoA + 5-Methyl-3-oxo-4-hexenoyl-CoA <-> H+ + Acetyl-CoA + Dimethylacryloyl-CoA in the cytosol. 3-methylcrotonyl-CoA:acetyl-CoA C-acyltransferase (EC 2.3.1.16), encoded by scaffold00035_1655_468. KEGG R08095; MetaNetX MNXR111674.
- CoA + 3-Oxostearoyl-CoA -> H+ + Acetyl-CoA + Palmitoyl-CoA in the cytosol. 3-ketoacyl-CoA thiolase (EC 2.3.1.16), encoded by scaffold00035_1655_468.

Genes: scaffold00035_1655_468, scaffold00035_1655_498